Glutathione biosynthesis in Nitratireductor arenosus

Class: Sulfur metabolism. Proteins placed by automatic annotation (unreviewed entries).

Sub-pathway: glutathione from L-cysteine and L-glutamate
Step 2 of 2: glutathione synthase (EC 6.3.2.3). Genes: gshB (GN330_06005, A0A844QFK7)
  gamma-L-glutamyl-L-cysteine + glycine + ATP = glutathione + ADP + phosphate + H(+) [RHEA:13557]
